Organism: Solanum lycopersicum
Source: MapMan bin assignment (MapMan store resource 539)

Genes assigned to this bin (7):
- LOC101243716 (serine/threonine-protein phosphatase PP1 isozyme 2)
- LOC101249363 (serine/threonine-protein phosphatase PP1)
- LOC101249463 (serine/threonine-protein phosphatase PP1 isozyme 2)
- LOC101251329 (serine/threonine-protein phosphatase PP1)
- LOC101254698 (serine/threonine-protein phosphatase PP1 isozyme 3)
- LOC101258308 (serine/threonine-protein phosphatase PP1)
- LOC101260053 (serine/threonine-protein phosphatase PP1 isozyme 1)

MapMan bin: Protein modification > phosphorylation > protein serine/threonine phosphatase superfamily > PPP Fe-Zn-dependent phosphatase families > PP1-class phosphatase complex > catalytic component
Identifier: 18.4.25.1.1.1
Parent bin: Protein modification > phosphorylation > protein serine/threonine phosphatase superfamily > PPP Fe-Zn-dependent phosphatase families > PP1-class phosphatase complex
